A KEGG organism pathway
Organism: Serratia rubidaea (Prokaryotes > Bacteria > Enterobacteria > Serratia)
Genes are placed on KEGG's reference pathway by orthology. The organism may not use every step.

Reactions:
  2,5-Dichloro-carboxymethylenebut-2-en-4-olide => 2,5-Dichloro-4-oxohex-2-enedioate. 2,5-Dichloro-carboxymethylenebut-2-en-4-olide + H2O <=> 2,5-Dichloro-4-oxohex-2-enedioate (R06835, EC 3.1.1.45). Catalysed by carboxymethylenebutenolidase: AXX16_0307.
  cis-2-Chloro-4-carboxymethylenebut-2-en-1,4-olide => 2-Chloromaleylacetate. cis-2-Chloro-4-carboxymethylenebut-2-en-1,4-olide + H2O <=> 2-Chloromaleylacetate (R05511, EC 3.1.1.45). Catalysed by carboxymethylenebutenolidase: AXX16_0307.
  trans-4-Carboxymethylenebut-2-en-4-olide => 2-Maleylacetate. trans-4-Carboxymethylenebut-2-en-4-olide + H2O <=> 2-Maleylacetate (R06838, EC 3.1.1.45). Catalysed by carboxymethylenebutenolidase: AXX16_0307.
  4-Chlorocatechol => 3-Chloro-cis,cis-muconate. 4-Chlorocatechol + Oxygen <=> 3-Chloro-cis,cis-muconate (R04258, EC 1.13.11.1). Catalysed by catechol 1,2-dioxygenase: AXX16_2223.
  cis-4-Carboxymethylenebut-2-en-4-olide => 2-Maleylacetate. cis-4-Carboxymethylenebut-2-en-4-olide + H2O <=> 2-Maleylacetate (R03893, EC 3.1.1.45). Catalysed by carboxymethylenebutenolidase: AXX16_0307.
  3-Chloro-cis,cis-muconate => Protoanemonin. 3-Chloro-cis,cis-muconate <=> Protoanemonin + Hydrochloric acid + CO2 (R05390, EC 5.5.1.1). Catalysed by muconate cycloisomerase: AXX16_2226.
  Protoanemonin => cis-Acetylacrylate. Protoanemonin + H2O <=> cis-Acetylacrylate (R05510, EC 3.1.1.45). Catalysed by carboxymethylenebutenolidase: AXX16_0307.
  Tetrachlorocatechol => Tetrachloro-cis,cis-muconate. Tetrachlorocatechol + Oxygen <=> Tetrachloro-cis,cis-muconate (R09134, EC 1.13.11.1). Catalysed by catechol 1,2-dioxygenase: AXX16_2223.
  2,3,5-Trichlorodienelactone => 2,3,5-Trichloromaleylacetate. 2,3,5-Trichlorodienelactone + H2O <=> 2,3,5-Trichloromaleylacetate (R09136, EC 3.1.1.45). Catalysed by carboxymethylenebutenolidase: AXX16_0307.

Name of this pathway: Chlorocyclohexane and chlorobenzene degradation - Serratia rubidaea
KEGG pathway srz00361
Class: Metabolism > Xenobiotics biodegradation and metabolism
